2714358.3 (emmamglass/ProbioticsAndWomensHealth): Glycolysis / Gluconeogenesis
Organism: Pusillibacter faecalis
25 reactions and 62 genes.
The model file names no subsystems; reactions are grouped by the subsystem or pathway that their identifiers have in BiGG, VMH, KEGG or MetaCyc, so a group may be only a fragment of its pathway.
The model names genes by KEGG entries, such as bsj:UP17_09130. These are probably homologs, not this organism's own genes.

1. ALCOHOL-DEHYDROG-RXN (rxn38034_c), EC 1.1.1.1, 1.1.1.71
   Ethanol + NAD <-> Acetaldehyde + NADH + H+  (cytosol)
   Genes: bsj:UP17_09130 or bfr:BF1290 or aarg:Aargi30884_10030 or ova:OBV_16540 or rme:Rmet_4943 or elm:ELI_3390

2. Aldehyde Dehydrogenase, Putative (Aldh) (rxn31362_c), EC 1.2.1.3, 1.2.1.5
   H2O + NAD + Acetaldehyde <-> NADH + Acetate + 2 H+  (cytosol)
   Genes: cct:CC1_31970

3. Acetate--Coa Ligase (Adp-Forming) (rxn31758_c), EC 6.2.1.13
   ATP + CoA + Acetate <-> ADP + Phosphate + Acetyl-CoA  (cytosol)
   Genes: tbs:A3L01_07175 or tbh:Tbon_01255 or tsi:TSIB_0147

4. pyruvate synthase (rxn35453_c), EC 1.2.7.-, 1.2.7.1
   CoA + Pyruvate + 2 Oxidizedferredoxin <-> CO2 + Acetyl-CoA + H+ + 2 Reducedferredoxin  (cytosol)
   Genes: spoa:EQM13_05465 or dai:Desaci_3319 or msi:Msm_0558 or tfr:BR63_09515 or kpf:IX53_10315 or mhw:ACT01_03315 or spoa:EQM13_05470 or eac:EAL2_c18380 or ccl:Clocl_1343 or spoa:EQM13_13930 or tav:G4V39_08370 or obj:EIO64_10865 or cthd:CDO33_11060 or cck:Ccar_01615 or obj:EIO64_09755 or dto:TOL2_C02300 or ova:OBV_38010

5. DIHYDLIPACETRANS-RXN (rxn38077_c), EC 2.3.1.12
   Dihydrolipoamide + Acetyl-CoA <-> S-Acetyldihydrolipoamide + CoA  (cytosol)
   Genes: obj:EIO64_11525 or cpro:CPRO_10470 or mbj:KQ51_01073

6. 2-(alpha-Hydroxyethyl)thiamine diphosphate:lipoamide (rxn34254_c), EC 1.2.4.1
   Lipoamide + 2-Hydroxyethyl-ThPP <-> TPP + S-Acetyldihydrolipoamide  (cytosol)
   Genes: scf:Spaf_1063 or psub:Pelsub_P2823 or sti:Sthe_1935 or gvi:glr1530

7. pyruvate dehydrogenase E1 component alpha subunit (rxn31361_c), EC 1.2.4.1, 2.2.1.6, 4.1.1.1
   TPP + Pyruvate + H+ -> 2-Hydroxyethyl-ThPP + CO2  (cytosol)
   Genes: scf:Spaf_1063 or psub:Pelsub_P2823 or ibu:IB211_00681c or ibu:IB211_00680c or ruj:E5Z56_00725 or eha:Ethha_0181 or sti:Sthe_1935 or gvi:glr1530

8. 2-Phospho-D-glycerate 2,3-phosphomutase (rxn35234_c), EC 5.4.2.1, 5.4.2.11, 5.4.2.12
   3-Phosphoglycerate <-> 2-Phospho-D-glycerate  (cytosol)
   Genes: ibu:IB211_02311c or ova:OBV_03020

9. 14-3-2-protein (rxn37953_c), EC 4.2.1.11
   2-Phospho-D-glycerate <-> Phosphoenolpyruvate + H2O  (cytosol)
   Genes: obj:EIO64_09680 or pfla:Pflav_081640

10. ATP:pyruvate 2-O-phosphotransferase (rxn35242_c), EC 2.7.1.40
   ADP + Phosphoenolpyruvate + H+ <-> ATP + Pyruvate  (cytosol)
   Genes: obj:EIO64_12865

11. (S)-Lactate:NAD+ oxidoreductase (rxn34240_c), EC 1.1.1.27
   NAD + L-Lactate <-> NADH + Pyruvate + H+  (cytosol)
   Genes: egv:EGCR1_02915

12. ATP:oxaloacetate carboxy-lyase (transphosphorylating) (rxn35519_c), EC 4.1.1.49
   ATP + Oxaloacetate <-> ADP + CO2 + Phosphoenolpyruvate  (cytosol)
   Genes: csh:Closa_2199

13. Enzyme N6-(Dihydrolipoyl)Lysine:Nad+ Oxidoreductase; Dihydrolipoyl Dehydrogenase (rxn31329_c), EC 1.8.1.4
   Dihydrolipoamide-E + NAD <-> Enzyme N6-(lipoyl)lysine + NADH + H+  (cytosol)
   Genes: obj:EIO64_11530 or tpz:Tph_c17180 or ova:OBV_38920

14. 3-PGK (rxn38257_c), EC 2.7.2.3
   ATP + 3-Phosphoglycerate <-> ADP + 1,3-Bisphospho-D-glycerate  (cytosol)
   Genes: dsd:GD606_04755 or obj:EIO64_11585

15. 3-phosphoglyceraldehyde dehydrogenase (rxn38113_c), EC 1.2.1.12, 1.2.1.59
   NAD + Phosphate + Glyceraldehyde3-phosphate <-> 1,3-Bisphospho-D-glycerate + NADH + H+  (cytosol)
   Genes: obj:EIO64_10645 or ova:OBV_02440

16. ATP:alpha-D-glucose 6-phosphotransferase (rxn38359_c), EC 2.7.1.1, 2.7.1.2
   ALPHA-D-GLUCOSE + ATP <-> 6-O-phosphonato-alpha-D-glucopyranose + ADP + H+  (cytosol)
   Genes: masw:AM586_23275 or ova:OBV_20790

17. RXN-6182 (rxn38399_c), EC 5.3.1.9
   6-O-phosphonato-alpha-D-glucopyranose <-> 6-O-phosphonato-beta-D-fructofuranose  (cytosol)
   Genes: obj:EIO64_10965

18. 6-phosphofructokinase (rxn38004_c), EC 2.7.1.11
   ATP + 6-O-phosphonato-beta-D-fructofuranose <-> ADP + H+ + 1,6-di-O-phosphonato-beta-D-fructofuranose  (cytosol)
   Genes: ibu:IB211_01813c or obj:EIO64_00255

19. 1,6-Diphosphofructose aldolase (rxn38097_c), EC 4.1.2.13
   1,6-di-O-phosphonato-beta-D-fructofuranose <-> Glycerone-phosphate + Glyceraldehyde3-phosphate  (cytosol)
   Genes: ova:OBV_22970

20. Triosephosphate Isomerase (rxn33035_c), EC 5.3.1.1
   Glyceraldehyde3-phosphate <-> Glycerone-phosphate  (cytosol)
   Genes: obj:EIO64_11580

21. Aldose 1-epimerase (rxn34185_c), EC 5.1.3.3
   D-Glucose <-> beta-D-Glucose  (cytosol)
   Genes: rmg:Rhom172_0471

22. Glucokinase (rxn33404_c), EC 2.7.1.1, 2.7.1.2
   beta-D-Glucose + ATP <-> beta-D-Glucose 6-phosphate + ADP + H+  (cytosol)
   Genes: masw:AM586_23275 or ova:OBV_20790

23. Glucose-6-Phosphate Isomerase (rxn34220_c), EC 5.1.3.15, 5.3.1.9
   D-glucose-6-phosphate <-> beta-D-Glucose 6-phosphate  (cytosol)
   Genes: obj:EIO64_10965

24. Glucose-6-Phosphate Isomerase (rxn33486_c), EC 5.3.1.9
   beta-D-Glucose 6-phosphate <-> D-fructose-6-phosphate  (cytosol)
   Genes: obj:EIO64_10965

25. Phosphoglucomutase (rxn33867_c), EC 5.4.2.2, 5.4.2.5
   Glucose-1-phosphate <-> D-glucose-6-phosphate  (cytosol)
   Genes: obj:EIO64_02705 or salx:SALLE_v1c03860

Genes: spoa:EQM13_05465, dai:Desaci_3319, msi:Msm_0558, tfr:BR63_09515, kpf:IX53_10315, mhw:ACT01_03315, spoa:EQM13_05470, eac:EAL2_c18380, ccl:Clocl_1343, spoa:EQM13_13930, tav:G4V39_08370, obj:EIO64_10865, cthd:CDO33_11060, cck:Ccar_01615, obj:EIO64_09755, dto:TOL2_C02300, ova:OBV_38010, obj:EIO64_11525, cpro:CPRO_10470, mbj:KQ51_01073, bsj:UP17_09130, bfr:BF1290, aarg:Aargi30884_10030, ova:OBV_16540, rme:Rmet_4943, elm:ELI_3390, cct:CC1_31970, scf:Spaf_1063, psub:Pelsub_P2823, ibu:IB211_00681c, ibu:IB211_00680c, ruj:E5Z56_00725, eha:Ethha_0181, sti:Sthe_1935, gvi:glr1530, obj:EIO64_11580, obj:EIO64_10645, ova:OBV_02440, ibu:IB211_02311c, ova:OBV_03020, obj:EIO64_11530, tpz:Tph_c17180, ova:OBV_38920, obj:EIO64_09680, pfla:Pflav_081640, dsd:GD606_04755, obj:EIO64_11585, masw:AM586_23275, ova:OBV_20790, ova:OBV_22970, obj:EIO64_12865, egv:EGCR1_02915, rmg:Rhom172_0471, ibu:IB211_01813c, obj:EIO64_00255, tbs:A3L01_07175, tbh:Tbon_01255, tsi:TSIB_0147, csh:Closa_2199, obj:EIO64_02705, salx:SALLE_v1c03860, obj:EIO64_10965